Organism: Coffea canephora

Inferred computationally, by protein orthology, from the curated rice pathway; names of forms and residue numbers follow that pathway's proteins.

Steps:

Reaction 1: pyruvate + CoA-SH + NAD+ => acetyl-CoA + CO2 + NADH + H+
Inputs: PYR + CoA-SH + NAD+
Outputs: Ac-CoA + CO2 + NADH + H+
Compartment: mitochondrial matrix
Enzyme or catalyst: PDH complex, obsolete pyruvate dehydrogenase activity
Where:
  PYR = pyruvate
  CoA-SH = coenzyme A(4-)
  Ac-CoA = acetyl-CoA(4-)
  PDH complex = complex of 12 LPD E3:FAD complex, 20 PDH E1 heterotetramer, 20 PDH E2 trimer
  LPD E3:FAD complex = complex of FAD, LPDE3-1 (LOC_OS01G22520.1) (GSCOC_T00025624001)
  PDH E1 heterotetramer = complex of 2 Ghost homologue of PDHE1A, 2 Ghost homologue of PDHE1B, 2 FAD
  PDH E2 trimer = complex of 3 Ghost homologue of PDHE2
Leads on, in another pathway, to: oxaloacetate + acetyl-CoA + H2O => citrate + CoA-SH

Members (1): GSCOC_T00025624001

Name of the pathway: Mitochondrial pyruvate metabolism
Plant Reactome R-CCN-1119351; GO: pyruvate catabolic process (GO:0042867)

Part of: Generation of precursor metabolites and energy